A KEGG organism pathway
Organism: Campylobacter pinnipediorum (Prokaryotes > Bacteria > Campylobacterota > Campylobacter)
The steps and any description are KEGG's general ones. This genome's genes are matched to them by orthology.

Reactions:
  2-Oxo-3-hydroxy-4-phosphobutanoate <=> O-Phospho-4-hydroxy-L-threonine. O-Phospho-4-hydroxy-L-threonine + 2-Oxoglutarate <=> 2-Oxo-3-hydroxy-4-phosphobutanoate + L-Glutamate (R05085, EC 2.6.1.52). Catalysed by phosphoserine aminotransferase: serC (CPIN18020_1465).
  O-Phospho-4-hydroxy-L-threonine => 4-Hydroxy-L-threonine. O-Phospho-4-hydroxy-L-threonine + H2O <=> 4-Hydroxy-L-threonine + Orthophosphate (R05086, EC 4.2.3.1). Catalysed by threonine synthase: thrC (CPIN18020_0647).
  Pyridoxal => Pyridoxal phosphate. ATP + Pyridoxal <=> ADP + Pyridoxal phosphate (R00174, EC 2.7.1.35). Catalysed by pyridoxine kinase: pdxK (CPIN18020_0517).
  Pyridoxine => Pyridoxine phosphate. ATP + Pyridoxine <=> ADP + Pyridoxine phosphate (R01909, EC 2.7.1.35). Catalysed by pyridoxine kinase: pdxK.
  Pyridoxamine => Pyridoxamine phosphate. ATP + Pyridoxamine <=> ADP + Pyridoxamine phosphate (R02493, EC 2.7.1.35). Catalysed by pyridoxine kinase: pdxK.

The pathway described above: Vitamin B6 metabolism - Campylobacter pinnipediorum
KEGG pathway cpin00750
Class: Metabolism > Metabolism of cofactors and vitamins
